Organism: Nocardia speluncae. Proteins placed by automatic annotation (unreviewed entries).

Sub-pathway: sulfite from sulfate
Step 1 of 3: sulfate adenylyltransferase (EC 2.7.7.4); adenylyl-sulfate kinase (EC 2.7.1.25). Genes: cysC (HGA13_03550, A0A846X7I1)
  sulfate + ATP + H(+) = adenosine 5'-phosphosulfate + diphosphate [RHEA:18133]
  adenosine 5'-phosphosulfate + ATP = 3'-phosphoadenylyl sulfate + ADP + H(+) [RHEA:24152]
Step 2 of 3: adenylyl-sulfate kinase (EC 2.7.1.25). Genes: cysC (HGA13_08610, A0A846XCI7)
  adenosine 5'-phosphosulfate + ATP = 3'-phosphoadenylyl sulfate + ADP + H(+) [RHEA:24152]

Pathway: hydrogen sulfide biosynthesis (sulfur metabolism) in Nocardia speluncae.
